Organism: Onchocerca volvulus. Proteins placed by automatic annotation (unreviewed entries).

Sub-pathway: N-acetyl-alpha-D-glucosamine 1-phosphate from alpha-D-glucosamine 6-phosphate (route I)
Step 1 of 2: glucosamine-phosphate N-acetyltransferase (EC 2.3.1.4). Genes: WBGene00237376 (A0A2K6W7M0)
  D-glucosamine 6-phosphate + acetyl-CoA = N-acetyl-D-glucosamine 6-phosphate + CoA + H(+) [RHEA:10292]

Pathway: UDP-N-acetyl-alpha-D-glucosamine biosynthesis (nucleotide-sugar biosynthesis) in Onchocerca volvulus.
